Cysteine biosynthesis in Fuerstiella marisgermanici NH11

Genome GCF_001983935.1 (Planctomycetota); 6 of 8 orthologous groups present.

- MET3, Sulfate adenylyltransferase small subunit (COG2046; EC 2.7.7.4): Fuma_RS04975 (WP_077023172.1, 419 aa)
- CysC, Adenylylsulfate kinase (COG0529; EC 2.7.1.25): Fuma_RS09870 (WP_077023991.1, 203 aa)
- CysH, Phosphoadenylyl sulfate (PAPS) reductase (COG0175; EC 1.8.4.8): Fuma_RS27945 (WP_077027013.1, 263 aa)
- CysI, Sulfite reductase beta subunit (hemoprotein) (COG0155; EC 1.8.1.2): Fuma_RS04165 (WP_077023033.1, 568 aa), Fuma_RS29045 (WP_077027195.1, 956 aa)
- CysE, Serine acetyltransferase (COG1045; EC 2.3.1.30): Fuma_RS01975 (WP_077022652.1, 268 aa), Fuma_RS03875 (WP_077022984.1, 306 aa)
- CysK, Cysteine synthase (COG0031; EC 2.5.1.47): Fuma_RS03705 (WP_077022956.1, 311 aa), Fuma_RS31130 (WP_077028670.1, 342 aa)
Not found in this genome: CysN (COG2895), CysJ (COG0369)
